Enzyme: Flt4
Organism: Mus musculus (translated from human by orthology)
Modification: phosphorylation
Protein name: Vascular endothelial growth factor receptor 3

Substrates and sites (the sources may list a subunit or partner of the modifying enzyme):
- Flt4: Tyr1230 [SIGNOR; PMID 12881528]; Tyr1231 [SIGNOR; PMID 12881528]; Tyr1265 [SIGNOR; PMID 12881528]; Tyr1333 [SIGNOR; PMID 12881528]; Tyr1337 [SIGNOR; PMID 12881528]
- Glo1: Tyr136 [SIGNOR; PMID 34838714]
- Rps6ka3: Tyr707 [SIGNOR; PMID 12601080]
- Shc1: Tyr194 [HPRD, KEA, Li2012, PhosphoSite, SIGNOR, phosphoELM; PMID 10482988, 10891441, 11075717, 11687594, 15592455, 9121430, 9388490, 9685404, 9710204, 9927207]; Tyr195 [HPRD, KEA, PhosphoSite, SIGNOR, phosphoELM; PMID 10482988, 11075717, 15592455, 9096689, 9121430, 9388490, 9685404, 9710204, 9927207]; Tyr239 [HPRD, KEA, Li2012, PhosphoSite, SIGNOR, phosphoELM; PMID 10482988, 10891441, 11075717, 11687594, 15592455, 9121430, 9388490, 9685404, 9710204, 9927207]; Tyr240 [HPRD, KEA, PhosphoSite, SIGNOR, phosphoELM; PMID 10482988, 11075717, 15592455, 9096689, 9121430, 9388490, 9685404, 9710204, 9927207]; Tyr268 [HPRD, KEA, Li2012, PhosphoSite, SIGNOR, phosphoELM; PMID 10482988, 10764799, 10816433, 10896916, 10921922, 11075717, 12237775, 12522270, 15592455, 8610109, 8702728, 9121430, 9446569, 9685404, 9710204, 9741627, 9927207]; Tyr313 [HPRD, KEA, Li2012, PhosphoSite, SIGNOR, phosphoELM; PMID 10482988, 10764799, 10816433, 10896916, 10921922, 11075717, 12237775, 12522270, 15592455, 8610109, 8702728, 9121430, 9446569, 9685404, 9710204, 9741627, 9927207]; Tyr349 [HPRD, KEA, Li2012, PhosphoSite, SIGNOR, phosphoELM; PMID 10482988, 10891441, 11075717, 11687594, 15592455, 9121430, 9388490, 9685404, 9710204, 9927207]; Tyr350 [HPRD, KEA, PhosphoSite, SIGNOR, phosphoELM; PMID 10482988, 11075717, 15592455, 9096689, 9121430, 9388490, 9685404, 9710204, 9927207]; Tyr423 [HPRD, KEA, Li2012, PhosphoSite, SIGNOR, phosphoELM; PMID 10482988, 10764799, 10816433, 10896916, 10921922, 11075717, 12237775, 12522270, 15592455, 8610109, 8702728, 9121430, 9446569, 9685404, 9710204, 9741627, 9927207]